Reactions with no subsystem in unclassified Coprococcus (metagenomic species pangenome msp_0989) (part 3 of 3)
Subsystem of Gut microbiome atlas model msp_0989, a genome-scale metabolic model of unclassified Coprococcus (metagenomic species pangenome msp_0989). It holds 548 reactions.

- 2 GSH + 2 H+ + Arsenate <=> H2O + Oxidized glutathione + Arsenite in the cytosol. arsenate reductase (EC 1.20.4.1), no gene assigned.
- NADH + H+ + Oxidized glutathione => NAD + 2 GSH in the cytosol. glutathione:NAD+ oxidoreductase (EC 1.8.1.7), no gene assigned.
- H2O + N-Substituted aminoacyl-tRNA => H+ + tRNA + N-Substituted amino acid in the cytosol. Aminoacyl-tRNA aminoacylhydrolase (EC 3.1.1.29), no gene assigned.
- trdrd + Ribonucleoside diphosphate => H2O + 2'-Deoxyribonucleoside diphosphate + trdox in the cytosol. 2'-Deoxyribonucleoside diphosphate:oxidized-thioredoxin (EC 1.17.4.1), no gene assigned.
- Ribonucleoside triphosphate + trdrd => H2O + 2'-Deoxyribonucleoside triphosphate + trdox in the cytosol. 2'-Deoxyribonucleoside triphosphate:oxydized-thioredoxin (EC 1.17.4.2), no gene assigned.
- H2O + DGDG => Galactose + MGDG in the cytosol. Digalactosyl-diacylglycerol galactohydrolase (EC 3.2.1.22), no gene assigned.
- H2O + GD1a => Neu5Ac + GM1 in the cytosol. rxn06760 (EC 3.2.1.18), no gene assigned.
- H2O + GM1 => Galactose + GM2 in the cytosol. D-Galactosyl-N-acetyl-D-galactosaminyl-(N-acetylneuraminyl)-D- (EC 3.2.1.23), no gene assigned.
- H2O + GM2 => Neu5Ac + GA2 in the cytosol. rxn06752 (EC 3.2.1.18), no gene assigned.
- H2O + Cyanoglycoside => D-Glucose + Cyanohydrin in the cytosol. Cyanoglycoside glucohydrolase (EC 3.2.1.21), no gene assigned.
- UDP-glucose + 1,2-Diacyl-3-O-(alpha-D-glucopyranosyl)-sn-glycerol <=> UDP + Glcalpha1->2Glcalpha1->3acyl2Gro in the cytosol. UDP-glucose:1,2-diacyl-3-O-(alpha-D-glucopyranosyl)-sn-glycerol (EC 2.4.1.208), no gene assigned.
- cis-3-Chloro-2-propene-1-ol => 2 H+ + cis-3-Chloroallyl aldehyde in the cytosol. rxn06889 (EC 1.1.1.1), no gene assigned.
- H2O + Formyl-L-methionyl peptide <=> Formate + H+ + Methionyl peptide in the cytosol. Formyl-L-methionyl peptide amidohydrolase (EC 3.5.1.88), no gene assigned.
- 2 H+ + O2- + Reduced rubredoxin <=> H2O2 + Oxidized rubredoxin in the cytosol. rubredoxin:superoxide oxidoreductase (EC 1.15.1.2), no gene assigned.
- H2O + Amide => NH3 + Carboxylic acid in the cytosol. rxn07056 (EC 3.5.1.1, 3.5.1.2, 3.5.1.3, 3.5.1.4, 3.5.1.5, 3.5.1.6, 3.5.1.12, 3.5.1.19, 3.5.1.20, 3.5.1.29, 3.5.1.30, 3.5.1.35, 3.5.1.38, 3.5.1.42, 3.5.1.43, 3.5.1.44), no gene assigned.
- NH3 + Amide => H2O + H+ + Amidines in the cytosol. rxn07059 (EC 3.5.3.5, 3.5.3.6, 3.5.3.9, 3.5.3.12, 3.5.3.13), no gene assigned.
- NAD + n-Alkanal <=> NADH + H+ + Alk-2-enal in the cytosol. n-alkanal:NAD+ 2-oxidoreductase (EC 1.3.1.74), no gene assigned.
- NADP + n-Alkanal <=> NADPH + H+ + Alk-2-enal in the cytosol. n-alkanal:NADP+ 2-oxidoreductase (EC 1.3.1.74), no gene assigned.
- AMP + Riboflavin cyclic-4',5'-phosphate => FAD in the cytosol. FAD AMP-lyase (cyclic-FMN-forming) (EC 4.6.1.15), no gene assigned.
- 2 GTP <=> 2 PPi + cdiGMP in the cytosol. rxn07846 (EC 4.6.1.-), no gene assigned.
- H2O + cdiGMP <=> 5'-Phosphoguanylyl(3'->5')guanosine in the cytosol. cyclic bis(3->5')diguanylate 3-guanylylhydrolase (EC 3.1.4.52), no gene assigned.
- NADPH + H+ + 3-oxo-cis-dodec-5-enoyl-[acyl-carrier protein] => NADP + (R)-3-hydroxy-cis-dodec-5-enoyl-[acyl-carrier protein] in the cytosol. 3-oxoacyl-[acyl-carrier-protein] reductase (n-C12:1) (EC 1.1.1.100), no gene assigned.
- NADPH + H+ + 3-oxo-cis-myristol-7-eoyl-[acyl-carrier protein] => NADP + (R)-3-hydroxy-cis-myristol-7-eoyl-[acyl-carrier protein] in the cytosol. 3-oxoacyl-[acyl-carrier-protein] reductase (n-C14:1) (EC 1.1.1.100), no gene assigned.
- NADPH + H+ + 3-oxo-cis-palm-9-eoyl-[acyl-carrier protein] => NADP + (R)-3-hydroxy-cis-palm-9-eoyl-[acyl-carrier protein] in the cytosol. 3-oxoacyl-[acyl-carrier-protein] reductase (n-C16:1) (EC 1.1.1.100), no gene assigned.
- NADPH + H+ + 3-Oxooctadecanoyl-[acyl-carrier protein] => NADP + R-3-Hydroxyoctadecanoyl-acyl-carrierprotein- in the cytosol. 3-oxoacyl-[acyl-carrier-protein] reductase (n-C18:0) (EC 1.1.1.100), no gene assigned.
- NADPH + H+ + 3-oxo-cis-vacc-11-enoyl-[acyl-carrier protein] => NADP + (R)-3-hydroxy-cis-vacc-11-enoyl-[acyl-carrier protein] in the cytosol. 3-oxoacyl-[acyl-carrier-protein] reductase (n-C18:1) (EC 1.1.1.100), no gene assigned.
- NADPH + H+ + Acetoacetyl-ACP => NADP + (R)-3-Hydroxyacyl-[acyl-carrier protein] in the cytosol. 3-oxoacyl-[acyl-carrier-protein] reductase (n-C4:0) (EC 1.1.1.100), no gene assigned.
- H2O + Arbutin-6P => D-glucose-6-phosphate + Quinol in the cytosol. Arbutin 6-phosphate glucohydrolase (EC 3.2.1.86), no gene assigned.
- S-Adenosyl-L-methionine + S + Dethiobiotin => L-Methionine + H+ + BIOT + 5'-Deoxyadenosine in the cytosol. Biotin synthase (EC 2.8.1.6), no gene assigned.
- ATP + 1,2-Diacyl-sn-glycerol didodecanoyl => ADP + 1,2-didodecanoyl-sn-glycerol 3-phosphate in the cytosol. diacylglycerol kinase (n-C12:0) (EC 2.7.1.107), no gene assigned.
- ATP + 1,2-Diacyl-sn-glycerol ditetradecanoyl => ADP + 1,2-ditetradecanoyl-sn-glycerol 3-phosphate in the cytosol. diacylglycerol kinase (n-C14:0) (EC 2.7.1.107), no gene assigned.
- ATP + 1,2-Diacyl-sn-glycerol ditetradec-7-enoyl => ADP + 1,2-ditetradec-7-enoyl-sn-glycerol 3-phosphate in the cytosol. diacylglycerol kinase (n-C14:1) (EC 2.7.1.107), no gene assigned.
- ATP + 1,2-Diacyl-sn-glycerol dihexadecanoyl => ADP + 1,2-dihexadecanoyl-sn-glycerol 3-phosphate in the cytosol. diacylglycerol kinase (n-C16:0) (EC 2.7.1.107), no gene assigned.
- ATP + 1,2-Diacyl-sn-glycerol dihexadec-9-enoyl => ADP + 1,2-dihexadec-9-enoyl-sn-glycerol 3-phosphate in the cytosol. diacylglycerol kinase (n-C16:1) (EC 2.7.1.107), no gene assigned.
- ATP + 1,2-Diacyl-sn-glycerol dioctadecanoyl => ADP + 1,2-dioctadecanoyl-sn-glycerol 3-phosphate in the cytosol. diacylglycerol kinase (n-C18:0) (EC 2.7.1.107), no gene assigned.
- ATP + 1,2-Diacyl-sn-glycerol dioctadec-11-enoyl => ADP + 1,2-dioctadec-11-enoyl-sn-glycerol 3-phosphate in the cytosol. diacylglycerol kinase (n-C18:1) (EC 2.7.1.107), no gene assigned.
- NADH + H+ + trans-3-cis-5-dodecenoyl-[acyl-carrier protein] => NAD + cis-dodec-5-enoyl-[acyl-carrier protein] in the cytosol. enoyl-[acyl-carrier-protein] reductase (NADH) (n-C12:1) (EC 1.3.1.9), no gene assigned.
- NADH + H+ + trans-3-cis-7-myristoleoyl-[acyl-carrier protein] => NAD + Tetradecenoyl-ACP in the cytosol. enoyl-[acyl-carrier-protein] reductase (NADH) (n-C14:1) (EC 1.3.1.9), no gene assigned.
- NADH + H+ + trans-3-cis-9-palmitoleoyl-[acyl-carrier protein] => NAD + Hexadecenoyl-ACP in the cytosol. enoyl-[acyl-carrier-protein] reductase (NADH) (n-C16:1) (EC 1.3.1.9), no gene assigned.
- NADH + H+ + trans-octadec-2-enoyl-[acyl-carrier protein] => NAD + Octadecanoyl-ACP in the cytosol. enoyl-[acyl-carrier-protein] reductase (NADH) (n-C18:0) (EC 1.3.1.9), no gene assigned.
- NADH + H+ + trans-3-cis-11-vacceoyl-[acyl-carrier protein] => NAD + Octadecenoyl-ACP in the cytosol. enoyl-[acyl-carrier-protein] reductase (NADH) (n-C18:1) (EC 1.3.1.9), no gene assigned.
- ATP + CoA + H+ + Hexanoate => PPi + AMP + Hexanoyl-CoA in the cytosol. fatty-acid-CoA ligase (hexanoate transport via vectoral Co-A coupling) (EC 6.2.1.3), no gene assigned.
- H2O + Glycerophosphoserine => L-Serine + Glycerol-3-phosphate in the cytosol. Glycerophosphodiester phosphodiesterase (Glycerophosphoserine) (EC 3.1.4.46), no gene assigned.
- ATP + L-Serine + 2,3-Dihydroxybenzoate => ADP + Phosphate + H+ + 2,3-Dihydroxy-N-benzoyl-L-serine in the cytosol. 2,3-Dihydroxybenzoate:L-serine ligase (EC 6.3.2.14), no gene assigned.
- ATP + L-Serine + 2,3-Dihydroxybenzoate => PPi + AMP + 2,3-Dihydroxy-N-benzoyl-L-serine in the cytosol. 2,3-Dihydroxybenzoate:L-serine ligase (EC 6.3.2.14), no gene assigned.
- L-Serine + CDP-diacylglycerol => CMP + phosphatidylserine (Ecoli) in the cytosol. Phosphatidylserine syntase (Ecoli) (EC 2.7.8.8), no gene assigned.
- H+ + phosphatidylserine (Ecoli) => CO2 + Phosphatidylethanolamine (Ecoli) in the cytosol. Phosphatidylserine decarboxylase (Ecoli) (EC 4.1.1.65), no gene assigned.
- ADP-L-glycero-D-manno-heptose + glucosyl-glucosyl-galactosyl-glucosyl-inner core oligosaccharide lipid A <=> ADP + core oligosaccharide lipid A in the cytosol. heptosyltransferase IV (LPS core synthesis) (EC 2.4.1.56), no gene assigned.
- H2O + 1-Acyl-sn-glycero-3-phosphoethanolamine dodecanoyl => H+ + Glycerophosphoethanolamine + ddca in the cytosol. Lysophospholipase L1 (2-acylglycerophosphoethanolamine, n-C12:0) (periplasm) (EC 3.1.1.5), no gene assigned.
- H2O + 1-Acyl-sn-glycero-3-phosphoethanolamine tetradecanoyl => H+ + Glycerophosphoethanolamine + Myristic acid in the cytosol. Lysophospholipase L1 (2-acylglycerophosphoethanolamine, n-C14:0) (periplasm) (EC 3.1.1.5), no gene assigned.
- H2O + 1-Acyl-sn-glycero-3-phosphoethanolamine tetradec-7-enoyl => H+ + Glycerophosphoethanolamine + tetradecenoate in the cytosol. Lysophospholipase L1 (2-acylglycerophosphoethanolamine, n-C14:1) (periplasm) (EC 3.1.1.5), no gene assigned.
- H2O + 1-Acyl-sn-glycero-3-phosphoethanolamine hexadecanoyl => H+ + Palmitate + Glycerophosphoethanolamine in the cytosol. Lysophospholipase L1 (2-acylglycerophosphoethanolamine, n-C16:0) (periplasm) (EC 3.1.1.5), no gene assigned.
- H2O + 1-Acyl-sn-glycero-3-phosphoethanolamine hexadec-9-enoyl => H+ + Glycerophosphoethanolamine + hexadecenoate in the cytosol. Lysophospholipase L1 (2-acylglycerophosphoethanolamine, n-C16:1) (periplasm) (EC 3.1.1.5), no gene assigned.
- H2O + H+ + L-2-Lysophosphatidylethanolamine => Glycerophosphoethanolamine + ocdca in the cytosol. Lysophospholipase L1 (2-acylglycerophosphoethanolamine, n-C18:0) (periplasm) (EC 3.1.1.5), no gene assigned.
- H2O + L-2-Lysophosphatidylethanolamine => H+ + Glycerophosphoethanolamine + octadecenoate in the cytosol. Lysophospholipase L1 (2-acylglycerophosphoethanolamine, n-C18:1) (periplasm) (EC 3.1.1.5), no gene assigned.
- H2O + 1-Acyl-sn-glycero-3-phosphoglycerol dodecanoyl => H+ + ddca + Glycerophosphoglycerol in the cytosol. Lysophospholipase L1 (2-acylglycerophosphoglycerol, n-C12:0) (periplasm) (EC 3.1.1.5), no gene assigned.
- H2O + Glycerophosphoglycerol => Glycerol-3-phosphate + Glycerol in the cytosol. Glycerophosphodiester phosphodiesterase (Glycerophosphoglycerol) (EC 3.1.4.46), no gene assigned.
- H2O + 1-Acyl-sn-glycero-3-phosphoglycerol tetradecanoyl => H+ + Glycerophosphoglycerol + Myristic acid in the cytosol. Lysophospholipase L1 (2-acylglycerophosphoglycerol, n-C14:0) (periplasm) (EC 3.1.1.5), no gene assigned.
- H2O + 1-Acyl-sn-glycero-3-phosphoglycerol tetradec-7-enoyl => H+ + Glycerophosphoglycerol + tetradecenoate in the cytosol. Lysophospholipase L1 (2-acylglycerophosphoglycerol, n-C14:1) (periplasm) (EC 3.1.1.5), no gene assigned.
- H2O + 1-Acyl-sn-glycero-3-phosphoglycerol hexadecanoyl => H+ + Palmitate + Glycerophosphoglycerol in the cytosol. Lysophospholipase L1 (2-acylglycerophosphoglycerol, n-C16:0) (periplasm) (EC 3.1.1.5), no gene assigned.
- H2O + 1-Acyl-sn-glycero-3-phosphoglycerol hexadec-9-enoyl => H+ + Glycerophosphoglycerol + hexadecenoate in the cytosol. Lysophospholipase L1 (2-acylglycerophosphoglycerol, n-C16:1) (periplasm) (EC 3.1.1.5), no gene assigned.
- H2O + 1-Acyl-sn-glycero-3-phosphoglycerol octadecanoyl => H+ + ocdca + Glycerophosphoglycerol in the cytosol. Lysophospholipase L1 (2-acylglycerophosphoglycerol, n-C18:0) (periplasm) (EC 3.1.1.5), no gene assigned.
- H2O + 1-Acyl-sn-glycero-3-phosphoglycerol octadec-11-enoyl => H+ + Glycerophosphoglycerol + octadecenoate in the cytosol. Lysophospholipase L1 (2-acylglycerophosphoglycerol, n-C18:1) (periplasm) (EC 3.1.1.5), no gene assigned.
- H2O + 2-dodecanoyl-sn-glycerol 3-phosphate => H+ + Glycerol-3-phosphate + ddca in the cytosol. Lysophospholipase L2 (2-acylglycerophosphotidate, n-C12:0) (EC 3.1.1.5), no gene assigned.
- H2O + 2-tetradecanoyl-sn-glycerol 3-phosphate => H+ + Glycerol-3-phosphate + Myristic acid in the cytosol. Lysophospholipase L2 (2-acylglycerophosphotidate, n-C14:0) (EC 3.1.1.5), no gene assigned.
- H2O + 2-tetradec-7-enoyl-sn-glycerol 3-phosphate => H+ + Glycerol-3-phosphate + tetradecenoate in the cytosol. Lysophospholipase L2 (2-acylglycerophosphotidate, n-C14:1) (EC 3.1.1.5), no gene assigned.
- H2O + 2-hexadecanoyl-sn-glycerol 3-phosphate => H+ + Glycerol-3-phosphate + Palmitate in the cytosol. Lysophospholipase L2 (2-acylglycerophosphotidate, n-C16:0) (EC 3.1.1.5), no gene assigned.
- H2O + 2-hexadec-9-enoyl-sn-glycerol 3-phosphate => H+ + Glycerol-3-phosphate + hexadecenoate in the cytosol. Lysophospholipase L2 (2-acylglycerophosphotidate, n-C16:1) (EC 3.1.1.5), no gene assigned.
- H2O + 2-octadecanoyl-sn-glycerol 3-phosphate => H+ + Glycerol-3-phosphate + ocdca in the cytosol. Lysophospholipase L2 (2-acylglycerophosphotidate, n-C18:0) (EC 3.1.1.5), no gene assigned.
- H2O + 2-octadec-11-enoyl-sn-glycerol 3-phosphate => H+ + Glycerol-3-phosphate + octadecenoate in the cytosol. Lysophospholipase L2 (2-acylglycerophosphotidate, n-C18:1) (EC 3.1.1.5), no gene assigned.
- H2O + 2-Acyl-sn-glycero-3-phosphoethanolamine dodecanoyl => H+ + Glycerophosphoethanolamine + ddca in the cytosol. Lysophospholipase L2 (2-acylglycerophosphoethanolamine, n-C12:0) (EC 3.1.1.5), no gene assigned.
- H2O + 2-Acyl-sn-glycero-3-phosphoethanolamine tetradecanoyl => H+ + Glycerophosphoethanolamine + Myristic acid in the cytosol. Lysophospholipase L2 (2-acylglycerophosphoethanolamine, n-C14:0) (EC 3.1.1.5), no gene assigned.
- H2O + 2-Acyl-sn-glycero-3-phosphoethanolamine tetradec-7-enoyl => H+ + Glycerophosphoethanolamine + tetradecenoate in the cytosol. Lysophospholipase L2 (2-acylglycerophosphoethanolamine, n-C14:1) (EC 3.1.1.5), no gene assigned.
- H2O + 2-Acyl-sn-glycero-3-phosphoethanolamine (n-C16:0) => H+ + Palmitate + Glycerophosphoethanolamine in the cytosol. Lysophospholipase L2 (2-acylglycerophosphoethanolamine, n-C16:0) (EC 3.1.1.5), no gene assigned.
- H2O + 2-Acyl-sn-glycero-3-phosphoethanolamine hexadec-9-enoyl => H+ + Glycerophosphoethanolamine + hexadecenoate in the cytosol. Lysophospholipase L2 (2-acylglycerophosphoethanolamine, n-C16:1) (EC 3.1.1.5), no gene assigned.
- H2O + 2-Acyl-sn-glycero-3-phosphoethanolamine (n-C18:0) => H+ + Glycerophosphoethanolamine + ocdca in the cytosol. Lysophospholipase L2 (2-acylglycerophosphoethanolamine, n-C18:0) (EC 3.1.1.5), no gene assigned.
- H2O + 2-Acyl-sn-glycero-3-phosphoethanolamine octadec-11-enoyl => H+ + Glycerophosphoethanolamine + octadecenoate in the cytosol. Lysophospholipase L2 (2-acylglycerophosphoethanolamine, n-C18:1) (EC 3.1.1.5), no gene assigned.
- H2O + 2-Acyl-sn-glycero-3-phosphoglycerol dodecanoyl => H+ + ddca + Glycerophosphoglycerol in the cytosol. Lysophospholipase L2 (2-acylglycerophosphoglycerol, n-C12:0) (EC 3.1.1.5), no gene assigned.
- H2O + 2-Acyl-sn-glycero-3-phosphoglycerol tetradecanoyl => H+ + Glycerophosphoglycerol + Myristic acid in the cytosol. Lysophospholipase L2 (2-acylglycerophosphoglycerol, n-C14:0) (EC 3.1.1.5), no gene assigned.
- H2O + 2-Acyl-sn-glycero-3-phosphoglycerol tetradec-7-enoyl => H+ + Glycerophosphoglycerol + tetradecenoate in the cytosol. Lysophospholipase L2 (2-acylglycerophosphoglycerol, n-C14:1) (EC 3.1.1.5), no gene assigned.
- H2O + 2-Acyl-sn-glycero-3-phosphoglycerol hexadecanoyl => H+ + Palmitate + Glycerophosphoglycerol in the cytosol. Lysophospholipase L2 (2-acylglycerophosphoglycerol, n-C16:0) (EC 3.1.1.5), no gene assigned.
- H2O + 2-Acyl-sn-glycero-3-phosphoglycerol hexadec-9-enoyl => H+ + Glycerophosphoglycerol + hexadecenoate in the cytosol. Lysophospholipase L2 (2-acylglycerophosphoglycerol, n-C16:1) (EC 3.1.1.5), no gene assigned.
- H2O + 2-Acyl-sn-glycero-3-phosphoglycerol octadecanoyl => H+ + ocdca + Glycerophosphoglycerol in the cytosol. Lysophospholipase L2 (2-acylglycerophosphoglycerol, n-C18:0) (EC 3.1.1.5), no gene assigned.
- H2O + 2-Acyl-sn-glycero-3-phosphoglycerol octadec-11-enoyl => H+ + Glycerophosphoglycerol + octadecenoate in the cytosol. Lysophospholipase L2 (2-acylglycerophosphoglycerol, n-C18:1) (EC 3.1.1.5), no gene assigned.
- ATP + L-Lysine + H+ + tRNA(Lys) => PPi + AMP + L-Lysine-tRNA (Lys) in the cytosol. Lysyl-tRNA synthetase (EC 6.1.1.6), no gene assigned.
- H2O + two disacharide linked murein units, pentapeptide crosslinked tetrapeptide (A2pm->D-ala) (middle of chain) <=> Ala-Ala + two disacharide linked murein units, tripeptide crosslinked tetrapeptide (A2pm->D-ala) (middle of chain) in the cytosol. murein L,D-carboxypeptidase (murein5px4p) (periplasm) (EC 3.4.17.13), no gene assigned.
- H2O + two linked disacharide pentapeptide murein units (uncrosslinked, middle of chain) <=> Ala-Ala + two linked disacharide pentapeptide and tripeptide murein units (uncrosslinked, middle of chain) in the cytosol. murein L,D-carboxypeptidase (murein5p5p) (periplasm) (EC 3.4.17.13), no gene assigned.
- H2O + two disacharide linked murein units, pentapeptide corsslinked tripeptide (A2pm->A2pm) (middle of chain) <=> Ala-Ala + two disacharide linked murein units, tripeptide crosslinked tripeptide (A2pm->A2pm) (middle of chain) in the cytosol. murein L,D-carboxypeptidase (murein5px3p) (periplasm) (EC 3.4.17.13), no gene assigned.
- H2O + dIMP => Phosphate + H+ + Deoxyinosine in the cytosol. 5'-nucleotidase (dIMP) (EC 3.1.3.5), no gene assigned.
- H2O + GTP => H+ + Guanosine + Triphosphate in the cytosol. Nucleoside triphosphate tripolyhydrolase (EC 3.1.5.1), no gene assigned.
- 3-phosphoadenylylsulfate + glutaredoxin (reduced) => Adenosine 3-5-bisphosphate + Sulfite + glutaredoxin (oxidized) in the cytosol. phosphoadenylyl-sulfate reductase (glutaredoxin) (EC 1.8.4.8), no gene assigned.
- H2O + Adenosine 3-5-bisphosphate => Phosphate + AMP + H+ in the cytosol. Adenosine 3',5'-bisphosphate 3'(2')-phosphohydrolase (EC 3.1.3.7), no gene assigned.
- ATP + Phosphate + H+ <=> ADP + PPi in the cytosol. polyphosphate kinase (EC 2.7.4.1), no gene assigned.
- H2O + UDP-N-acetylglucosamine => UMP + N-Acetyl-D-glucosamine1-phosphate in the cytosol. UDP-N-acetyl-D-glucosamine pyrophosphohydrolase (periplasm) (EC 3.6.1.45), no gene assigned.
- H2O + UDP-galactose => UMP + D-Galactose 1-phosphate in the cytosol. UDPgalactose pyrophosphohydrolase (EC 3.6.1.45), no gene assigned.
- H2O + UDPglucuronate => UMP + D-Glucuronate 1-phosphate in the cytosol. UDP-D-glucuronate pyrophosphohydrolase (periplasm) (EC 3.6.1.45), no gene assigned.
- NADH + H+ + L-Sorbose => NAD + D-Gulitol in the cytosol. L-sorbitol dehydrogenase (L-sorbose-producing) (EC 1.1.1.14), no gene assigned.
- Amylose <=> Glycogen in the cytosol. 1,4-alpha-glucan branching enzyme (EC 2.4.1.18), no gene assigned.
- Phosphate + H+ + Glycogen <=> Glucose-1-phosphate + glycogen(n-1) in the cytosol. cpd00155 phosphorylase (EC 2.4.1.1), no gene assigned.
- Phosphate + H+ + branching glycogen <=> Glucose-1-phosphate + glycogen(n-1)branch in the cytosol. glycogen phosphorylase (EC 2.4.1.1), no gene assigned.
- ADPglucose + glycogen(n-1) <=> ADP + Glycogen in the cytosol. glycogen synthase (ADPGlc) (EC 2.4.1.21), no gene assigned.
- Glycogen <=> branching glycogen in the cytosol. 1,4-alpha-glucan branching enzyme (glycogen -> bglycogen) (EC 2.4.1.18), no gene assigned.
- UDP-glucose + glycogen(n-1) <=> UDP + Glycogen in the cytosol. glycogen synthase (UDPGlc) (EC 2.4.1.11), no gene assigned.
- H2O + Octadecynoyl-ACP => H+ + ACP + octadecynoate in the cytosol. fatty-acyl-ACP hydrolase (EC 3.1.2.14), no gene assigned.
- ATP + CoA + H+ + octadecynoate => PPi + AMP + Octadecynoyl-CoA in the cytosol. fatty-acid--CoA ligase (octadecynoate) (EC 6.2.1.3), no gene assigned.
- GDP-mannose + (alpha-D-mannosyl)2-beta-D-mannosyl-diacetylchitobiosyldiphosphodolichol <=> GDP + (alpha-D-mannosyl)3-beta-D-mannosyl-diacetylchitodiphosphodolichol in the cytosol. Glycolipid 1,2-alpha-D-mannosyltransferase, Golgi apparatus (EC 2.4.1.131), no gene assigned.
- GDP-mannose + (alpha-D-mannosyl)3-beta-D-mannosyl-diacetylchitodiphosphodolichol <=> GDP + (alpha-D-Mannosyl)4-beta-D-mannosyl-diacetylchitobiosyldiphosphodolichol in the cytosol. Glycolipid 1,2-alpha-D-mannosyltransferase, Golgi apparatus (EC 2.4.1.131), no gene assigned.
- NADH + H+ + Ubiquinone-6 => NAD + Ubiquinol-6 in the cytosol. NADH dehydrogenase, mitochondrial (EC 1.6.99.3), no gene assigned.
- S + Dethiobiotin => 2 H+ + BIOT in the cytosol. biotin synthase (EC 2.8.1.6), no gene assigned.
- AIR => Phosphate + Glycolaldehyde + Toxopyrimidine in the cytosol. 4-amino-5-hydroxymethyl-2-methylpyrimidine synthetase, no gene assigned.
- S-Adenosyl-L-methionine + Cytosine => S-Adenosyl-homocysteine + H+ + 5-Methylcytosine in the cytosol. cytosine 5-methyltransferase (EC 2.1.1.37), no gene assigned.
- 2,3-Dihydroxy-3-methylvalerate => H2O + (R)-2-Oxo-3-methylpentanoate in the cytosol. dihydroxy-acid dehydratase (2,3-dihydroxy-3-methylpentanoate) (EC 4.2.1.9), no gene assigned.
- Starch <=> Dextrin in the cytosol. alpha-amylase (EC 3.2.1.1), no gene assigned.
- 2 H2O + Arabinan <=> 3 L-Arabinose in the cytosol. alpha-N-arabinofuranosidase (EC 3.2.1.55), no gene assigned.
- H2O + Salicin-6P => D-glucose-6-phosphate + Saligenin in the cytosol. Salicin 6-phosphate glucohydrolase (EC 3.2.1.86), no gene assigned.
- H2O + 1,4-beta-D-Xylan <=> Xylose in the cytosol. xylan 1,4-beta-xylosidase (EC 3.2.1.37), no gene assigned.
- ATP + CoA + Fatty acid (Iso-C16:1) => PPi + AMP + Iso-C16:1 CoA in the cytosol. fatty-acid--CoA ligase (Iso-C16:1) (EC 6.2.1.3), no gene assigned.
- ATP + CoA + Fatty acid (Anteiso-C17:1) => PPi + AMP + Anteiso-C17:1 CoA in the cytosol. fatty-acid--CoA ligase (anteiso-C17:1) (EC 6.2.1.3), no gene assigned.
- ATP + CoA + Fatty acid (Iso-C17:1) => PPi + AMP + Iso-C17:1 CoA in the cytosol. fatty-acid--CoA ligase (Iso-C17:1) (EC 6.2.1.3), no gene assigned.
- H2O + CMP + H+ => NH3 + UMP in the cytosol. dCMP deaminase (CMP) (EC 3.5.4.12), no gene assigned.
- NAD + GTP => NADP + GDP in the cytosol. NAD kinase (GTP) (EC 2.7.1.23), no gene assigned.
- NAD + dGTP => NADP + dGDP in the cytosol. NAD kinase (dGTP) (EC 2.7.1.23), no gene assigned.
- NAD + TTP => NADP + dTDP in the cytosol. NAD kinase (dTTP) (EC 2.7.1.23), no gene assigned.
- 3 H2O + 2,3-diketo5-methylthio-1-phosphopentane => Phosphate + Formate + 7 H+ + 4-methylthio 2-oxobutyrate in the cytosol. 2,3-diketo-5-methylthio-1-phosphopentane degradation reaction, no gene assigned.
- 45 CDPglycerol + N-Acetyl-beta-D-mannosaminyl-1,4-N-acetyl-D- glucosaminyldiphosphoundecaprenol => 45 CMP + Prenol-45n teichoic acid in the cytosol. CDP-glycerol:poly(glycerophosphate) glycerophosphotransferase (EC 2.7.8.12), no gene assigned.
- 45 UDP-glucose + Prenol-45n teichoic acid => 45 UDP + Prenol-45n teichoic acid-glucose substituted in the cytosol. Poly(glycerol-phosphate) alpha-glucosyltransferase (EC 2.4.1.52), no gene assigned.
- Prenol-45n teichoic acid + Peptidoglycan polymer (n-1 subunits) => Undecaprenylphosphate + glycerol teichoic acid (n=45), linked, unsubstituted in the cytosol. Teichoic acid (unsubstituted) export (EC 3.6.3.40), no gene assigned.
- CO2 + Diisoheptadecanoylphosphatidylethanolamine => 2 H+ + Diisoheptadecanoylphosphatidylserine in the cytosol. isoheptadecanoyl-phosphatidylserine decarboxylase (EC 4.1.1.65), no gene assigned.
- CO2 + Dianteisoheptadecanoylphosphatidylethanolamine => 2 H+ + Dianteisoheptadecanoylphosphatidylserine in the cytosol. anteisoheptadecanoyl-phosphatidylserine decarboxylase (EC 4.1.1.65), no gene assigned.
- CO2 + Diisotetradecanoylphosphatidylethanolamine => 2 H+ + Diisotetradecanoylphosphatidylserine in the cytosol. isotetradecanoyl-phosphatidylserine decarboxylase (EC 4.1.1.65), no gene assigned.
- CO2 + Diisopentadecanoylphosphatidylethanolamine => 2 H+ + Diisopentadecanoylphosphatidylserine in the cytosol. isopentadecanoyl-phosphatidylserine decarboxylase (EC 4.1.1.65), no gene assigned.
- CO2 + Dianteisopentadecanoylphosphatidylethanolamine => 2 H+ + Dianteisopentadecanoylphosphatidylserine in the cytosol. anteisopentadecanoyl-phosphatidylserine decarboxylase (EC 4.1.1.65), no gene assigned.
- CO2 + Diisohexadecanoylphosphatidylethanolamine => 2 H+ + Diisohexadecanoylphosphatidylserine in the cytosol. isohexadecanoyl-phosphatidylserine decarboxylase (EC 4.1.1.65), no gene assigned.
- ATP + 1,2-Diisoheptadecanoyl-sn-glycerol => ADP + 1,2-diisoheptadecanoyl-sn-glycerol 3-phosphate in the cytosol. isoheptadecanoyl-Diacylglycerol kinase (EC 2.7.1.107), no gene assigned.
- ATP + 1,2-Dianteisoheptadecanoyl-sn-glycerol => ADP + 1,2-dianteisoheptadecanoyl-sn-glycerol 3-phosphate in the cytosol. anteisoheptadecanoyl-Diacylglycerol kinase (EC 2.7.1.107), no gene assigned.
- ATP + 1,2-Diisotetradecanoyl-sn-glycerol => ADP + 1,2-diisotetradecanoyl-sn-glycerol 3-phosphate in the cytosol. isotetradecanoyl-Diacylglycerol kinase (EC 2.7.1.107), no gene assigned.
- ATP + 1,2-Diisopentadecanoyl-sn-glycerol => ADP + 1,2-diisopentadecanoyl-sn-glycerol 3-phosphate in the cytosol. isopentadecanoyl-Diacylglycerol kinase (EC 2.7.1.107), no gene assigned.
- ATP + 1,2-Dianteisopentadecanoyl-sn-glycerol => ADP + 1,2-dianteisopentadecanoyl-sn-glycerol 3-phosphate in the cytosol. anteisopentadecanoyl-Diacylglycerol kinase (EC 2.7.1.107), no gene assigned.
- ATP + 1,2-Diisohexadecanoyl-sn-glycerol => ADP + 1,2-diisohexadecanoyl-sn-glycerol 3-phosphate in the cytosol. isohexadecanoyl-Diacylglycerol kinase (EC 2.7.1.107), no gene assigned.
- 24 CDPglycerol + Diglucosyl-1,2 dipalmitoylglycerol => 24 CMP + Palmitoyllipoteichoic acid (n=24), linked, unsubstituted in the cytosol. palmitoyl-lipoteichoic acid synthesis (n=24), linked, unsubstituted (EC 2.7.8.12), no gene assigned.
- 24 UDP-glucose + Palmitoyllipoteichoic acid (n=24), linked, unsubstituted => 24 UDP + Palmitoyllipoteichoic acid (n=24), linked, glucose substituted in the cytosol. palmitoyl-lipoteichoic acid synthesis (n=24), linked, glucose substituted (EC 2.4.1.52), no gene assigned.
- 24 CDPglycerol + Diglucosyl-1,2 dimyristoylglycerol => 24 CMP + Myristoyllipoteichoic acid (n=24), linked, unsubstituted in the cytosol. myristoyl-lipoteichoic acid synthesis (n=24), linked, unsubstituted (EC 2.7.8.12), no gene assigned.
- 24 UDP-glucose + Myristoyllipoteichoic acid (n=24), linked, unsubstituted => 24 UDP + Myristoyllipoteichoic acid (n=24), linked, glucose substituted in the cytosol. myristoyl-lipoteichoic acid synthesis (n=24), linked, glucose substituted (EC 2.4.1.52), no gene assigned.
- 24 CDPglycerol + Diglucosyl-1,2 distearoylglycerol => 24 CMP + Stearoyllipoteichoic acid (n=24), linked, unsubstituted in the cytosol. stearoyl-lipoteichoic acid synthesis (n=24), linked, unsubstituted (EC 2.7.8.12), no gene assigned.
- 24 UDP-glucose + Stearoyllipoteichoic acid (n=24), linked, unsubstituted => 24 UDP + Stearoyllipoteichoic acid (n=24), linked, glucose substituted in the cytosol. stearoyl-lipoteichoic acid synthesis (n=24), linked, glucose substituted (EC 2.4.1.52), no gene assigned.
- 24 CDPglycerol + Diglucosyl-1,2 diisoheptadecanoylglycerol => 24 CMP + Isoheptadecanoyllipoteichoic acid (n=24), linked, unsubstituted in the cytosol. isoheptadecanoyl-lipoteichoic acid synthesis (n=24), linked, unsubstituted (EC 2.7.8.12), no gene assigned.
- 24 UDP-glucose + Isoheptadecanoyllipoteichoic acid (n=24), linked, unsubstituted => 24 UDP + Isoheptadecanoyllipoteichoic acid (n=24), linked, glucose substituted in the cytosol. isoheptadecanoyl-lipoteichoic acid synthesis (n=24), linked, glucose substituted (EC 2.4.1.52), no gene assigned.
- 24 CDPglycerol + Diglucosyl-1,2 dianteisoheptadecanoylglycerol => 24 CMP + Anteisoheptadecanoyllipoteichoic acid (n=24), linked, unsubstituted in the cytosol. anteisoheptadecanoyl-lipoteichoic acid synthesis (n=24), linked, unsubstituted (EC 2.7.8.12), no gene assigned.
- 24 UDP-glucose + Anteisoheptadecanoyllipoteichoic acid (n=24), linked, unsubstituted => 24 UDP + Anteisoheptadecanoyllipoteichoic acid (n=24), linked, glucose substituted in the cytosol. anteisoheptadecanoyl-lipoteichoic acid synthesis (n=24), linked, glucose substituted (EC 2.4.1.52), no gene assigned.
- 24 CDPglycerol + Diglucosyl-1,2 diisotetradecanoylglycerol => 24 CMP + Isotetradecanoyllipoteichoic acid (n=24), linked, unsubstituted in the cytosol. isotetradecanoyl-lipoteichoic acid synthesis (n=24), linked, unsubstituted (EC 2.7.8.12), no gene assigned.
- 24 UDP-glucose + Isotetradecanoyllipoteichoic acid (n=24), linked, unsubstituted => 24 UDP + Isotetradecanoyllipoteichoic acid (n=24), linked, glucose substituted in the cytosol. isotetradecanoyl-lipoteichoic acid synthesis (n=24), linked, glucose substituted (EC 2.4.1.52), no gene assigned.
- 24 CDPglycerol + Diglucosyl-1,2 diisopentadecanoylglycerol => 24 CMP + Isopentadecanoyllipoteichoic acid (n=24), linked, unsubstituted in the cytosol. isopentadecanoyl-lipoteichoic acid synthesis (n=24), linked, unsubstituted (EC 2.7.8.12), no gene assigned.
- 24 UDP-glucose + Isopentadecanoyllipoteichoic acid (n=24), linked, unsubstituted => 24 UDP + Isopentadecanoyllipoteichoic acid (n=24), linked, glucose substituted in the cytosol. isopentadecanoyl-lipoteichoic acid synthesis (n=24), linked, glucose substituted (EC 2.4.1.52), no gene assigned.
- 24 CDPglycerol + Diglucosyl-1,2 dianteisopentadecanoylglycerol => 24 CMP + Anteisopentadecanoyllipoteichoic acid (n=24), linked, unsubstituted in the cytosol. anteisopentadecanoyl-lipoteichoic acid synthesis (n=24), linked, unsubstituted (EC 2.7.8.12), no gene assigned.
- 24 UDP-glucose + Anteisopentadecanoyllipoteichoic acid (n=24), linked, unsubstituted => 24 UDP + Anteisopentadecanoyllipoteichoic acid (n=24), linked, glucose substituted in the cytosol. anteisopentadecanoyl-lipoteichoic acid synthesis (n=24), linked, glucose substituted (EC 2.4.1.52), no gene assigned.
- 24 CDPglycerol + Diglucosyl-1,2 diisohexadecanoylglycerol => 24 CMP + Isohexadecanoyllipoteichoic acid (n=24), linked, unsubstituted in the cytosol. isohexadecanoyl-lipoteichoic acid synthesis (n=24), linked, unsubstituted (EC 2.7.8.12), no gene assigned.
- 24 UDP-glucose + Isohexadecanoyllipoteichoic acid (n=24), linked, unsubstituted => 24 UDP + Isohexadecanoyllipoteichoic acid (n=24), linked, glucose substituted in the cytosol. isohexadecanoyl-lipoteichoic acid synthesis (n=24), linked, glucose substituted (EC 2.4.1.52), no gene assigned.
- ATP + CoA + H+ + fa1 => PPi + AMP + Iso-C14:0 CoA in the cytosol. fatty-acid--CoA ligase (Iso-C14:0) (EC 6.2.1.3), no gene assigned.
- ATP + CoA + H+ + fa4 => PPi + AMP + Anteiso-C15:0 CoA in the cytosol. fatty-acid--CoA ligase (anteiso-C15:0) (EC 6.2.1.3), no gene assigned.
- ATP + CoA + H+ + fa3 => PPi + AMP + Iso-C15:0 CoA in the cytosol. fatty-acid--CoA ligase (Iso-C15:0) (EC 6.2.1.3), no gene assigned.
- ATP + CoA + H+ + fa6 => PPi + AMP + Iso-C16:0 CoA in the cytosol. fatty-acid--CoA ligase (Iso-C16:0) (EC 6.2.1.3), no gene assigned.
- ATP + CoA + H+ + fa12 => PPi + AMP + Anteiso-C17:0 CoA in the cytosol. fatty-acid--CoA ligase (anteiso-C17:0) (EC 6.2.1.3), no gene assigned.
- ATP + CoA + H+ + fa11 => PPi + AMP + Iso-C17:0 CoA in the cytosol. fatty-acid--CoA ligase (Iso-C17:0) (EC 6.2.1.3), no gene assigned.
- S-Adenosyl-L-methionine + tRNA uridine => S-Adenosyl-homocysteine + H+ + tRNA containing thymine in the cytosol. S-Adenosyl-L-methionine:tRNA (uracil-5-)-methyltransferase (EC 2.1.1.35), no gene assigned.
- S-Adenosyl-L-methionine + tRNA guanine => S-Adenosyl-homocysteine + H+ + tRNA containing N1-methylguanine in the cytosol. S-Adenosyl-L-methionine:tRNA (guanine-N1-)-methyltransferase (EC 2.1.1.31), no gene assigned.
- S-Adenosyl-L-methionine + tRNA guanine => S-Adenosyl-homocysteine + tRNA containing N7-methylguanine in the cytosol. S-Adenosyl-L-methionine:tRNA (guanine-N7-)-methyltransferase (EC 2.1.1.33), no gene assigned.
- H2O + Penicillin G => H+ + Benzylpenicilloic acid in the cytosol. rxn11599 (EC 3.5.2.6), no gene assigned.
- NAD + 4-(Phosphonooxy)-threonine <=> NADH + CO2 + 3-Amino-2-oxopropyl phosphate in the cytosol. 4-(phosphonooxy)threonine:NAD oxidoreductase (EC 1.1.1.262), no gene assigned.
- S-Adenosyl-L-methionine + tRNA UpsiC => S-Adenosyl-homocysteine + H+ + tRNA TpsiC in the cytosol. S-Adenosyl-L-methionine:tRNA (uracil-5-)-methyltransferase (EC 2.1.1.35), no gene assigned.
- Fe2+ + Protoporphyrin <=> Heme + 2 H+ in the cytosol. ferrochelatase, no gene assigned.
- PPi + AICAR <=> PRPP + C04051 in the cytosol. adenine phosphoribosyltransferase (EC 2.4.2.7), no gene assigned.
- H2O + Crotonyl-CoA <=> 3-Hydroxybutyryl-CoA in the cytosol. 3-Hydroxybutyryl-CoA-hydratase, no gene assigned.
- NAD + 3-Hydroxybutyryl-CoA <=> NADH + H+ + Acetoacetyl-CoA in the cytosol. 3-Hydroxybutyryl-CoA-reductase, no gene assigned.
- NADP + H+ + ferrodoxin (reduced form 4:2) <=> NADPH + ferrodoxin (oxidized form 4:2) in the cytosol. ferredoxin-NADP reductase (EC 1.18.1.2), no gene assigned.
- NADH + H+ + methylmenaquinone 7 => NAD + methymenaquinol 7 in the cytosol. NADH dehydrogenase (methylmenaquinone7 & no proton) (EC 1.6.99.3), no gene assigned.
- L-Proline + Ubiquinone-8 => H+ + 1-Pyrroline-5-carboxylate + Ubiquinol-8 in the cytosol. proline oxidase (EC 1.5.1.2), no gene assigned.
- 2 Undecaprenyl-diphospho-N-acetylmuramoyl--N-acetylglucosamine-L-ala-D-glu-meso-2-6-diaminopimeloyl-D-ala-D-ala => 2 H+ + 2 Bactoprenyl diphosphate + two linked disacharide pentapeptide murein units (uncrosslinked, middle of chain) in the cytosol. Peptidoglycan subunit synthesis, no gene assigned.
- ATP + N-Acetyl-D-hexosamine <=> ADP + N-Acetyl-alpha-D-hexosamine 1-phosphate in the cytosol. ATP:N-acetyl-D-hexosamine 1-phosphotransferase (EC 2.7.1.162), no gene assigned.
- ATP + tRNA uridine + C15812 <=> PPi + AMP + C15811 + tRNA containing s2U in the cytosol. [enzyme]-S-sulfanylcysteine:tRNA-uridine sulfurtransferase(ATP-hydrolysing) (EC 2.8.1.4), no gene assigned.
- ATP + Protein tyrosine => ADP + Protein tyrosine phosphate in the cytosol. ATP:[protein]-L-tyrosine O-phosphotransferase (receptor-type) (EC 2.7.10.1, 2.7.10.2, 2.7.12.1, 2.7.12.2), no gene assigned.
- H2O + Protein tyrosine phosphate => Phosphate + H+ + Protein tyrosine in the cytosol. Protein-tyrosine-phosphate phosphohydrolase (EC 3.1.3.48), no gene assigned.